Chromatin organisation > post-translational histone modification > PRC1 bifunctional histone ubiquitination and methylation reader complex > associated factors > regulatory protein (EMF1)
Lotus japonicus, MapMan bin assignment (MapMan store resource 543)

Identifier: 12.3.4.2.4
Parent bin: Chromatin organisation > post-translational histone modification > PRC1 bifunctional histone ubiquitination and methylation reader complex > associated factors

Genes assigned to this bin (2):
- lotjagi1g1v0401600
- lotjagi4g1v0169200_lc
